A KEGG organism pathway
Organism: Vibrio rotiferianus (Prokaryotes > Bacteria > other Gammaproteobacteria > Vibrio)
Genes are placed on KEGG's reference pathway by orthology. The organism may not use every step.

## Reaction sequence 1
1. D-Fructose 6-phosphate => D-Glucosamine 6-phosphate. L-Glutamine + D-Fructose 6-phosphate <=> L-Glutamate + D-Glucosamine 6-phosphate (R00768, EC 2.6.1.16). Catalysed by glutamine---fructose-6-phosphate transaminase (isomerizing): BSZ04_21490.
2. D-Glucosamine 6-phosphate <=> alpha-D-Glucosamine 1-phosphate. alpha-D-Glucosamine 1-phosphate <=> D-Glucosamine 6-phosphate (R02060, EC 5.4.2.10). Catalysed by phosphoglucosamine mutase: BSZ04_11190.
3. alpha-D-Glucosamine 1-phosphate => N-Acetyl-alpha-D-glucosamine 1-phosphate. Acetyl-CoA + alpha-D-Glucosamine 1-phosphate <=> CoA + N-Acetyl-alpha-D-glucosamine 1-phosphate (R05332, EC 2.3.1.157). Catalysed by bifunctional UDP-N-acetylglucosamine pyrophosphorylase / glucosamine-1-phosphate N-acetyltransferase: BSZ04_23425.
4. N-Acetyl-alpha-D-glucosamine 1-phosphate => UDP-N-acetyl-alpha-D-glucosamine. UTP + N-Acetyl-alpha-D-glucosamine 1-phosphate <=> Diphosphate + UDP-N-acetyl-alpha-D-glucosamine (R00416, EC 2.7.7.23). Catalysed by bifunctional UDP-N-acetylglucosamine pyrophosphorylase / glucosamine-1-phosphate N-acetyltransferase: BSZ04_23425.
5. UDP-N-acetyl-alpha-D-glucosamine => UDP-N-acetyl-3-(1-carboxyvinyl)-D-glucosamine. Phosphoenolpyruvate + UDP-N-acetyl-alpha-D-glucosamine <=> UDP-N-acetyl-3-(1-carboxyvinyl)-D-glucosamine + Orthophosphate (R00660, EC 2.5.1.7). Catalysed by UDP-N-acetylglucosamine 1-carboxyvinyltransferase: BSZ04_10100.
6. UDP-N-acetyl-3-(1-carboxyvinyl)-D-glucosamine => UDP-N-acetylmuramate. UDP-N-acetylmuramate + NAD+ <=> UDP-N-acetyl-3-(1-carboxyvinyl)-D-glucosamine + NADH + H+ (R03191, EC 1.3.1.98). Catalysed by UDP-N-acetylmuramate dehydrogenase: BSZ04_24200. Alternatively: UDP-N-acetylmuramate + NADP+ <=> UDP-N-acetyl-3-(1-carboxyvinyl)-D-glucosamine + NADPH + H+ (R03192, EC 1.3.1.98). Catalysed by UDP-N-acetylmuramate dehydrogenase: BSZ04_24200.

## Reaction sequence 2
1. alpha-D-Galactose => alpha-D-Galactose 1-phosphate. ATP + alpha-D-Galactose <=> ADP + alpha-D-Galactose 1-phosphate (R01092, EC 2.7.1.6). Catalysed by galactokinase: BSZ04_11510.
2. alpha-D-Galactose 1-phosphate <=> UDP-alpha-D-galactose. UDP-glucose + alpha-D-Galactose 1-phosphate <=> D-Glucose 1-phosphate + UDP-alpha-D-galactose (R00955, EC 2.7.7.12). Catalysed by UDPglucose--hexose-1-phosphate uridylyltransferase: BSZ04_11505.

## Reaction sequence 3
1. UDP-glucose => UDP-glucuronate. UDP-glucose + H2O + 2 NAD+ <=> UDP-glucuronate + 2 NADH + 2 H+ (R00286, EC 1.1.1.22). Catalysed by UDPglucose 6-dehydrogenase: BSZ04_22065.
2. UDP-glucuronate <=> UDP-D-galacturonate (R01385, EC 5.1.3.6). Catalysed by UDP-glucuronate 4-epimerase: BSZ04_17790.

## Reaction sequence 4 (genes listed for only part of it)
1. alpha-D-Glucose => alpha-D-Glucose 6-phosphate. Reaction R01786 or R02189. No gene is listed for this step.
2. alpha-D-Glucose 6-phosphate <=> D-Glucose 1-phosphate. D-Glucose 1-phosphate <=> alpha-D-Glucose 6-phosphate (R00959, EC 5.4.2.2). Catalysed by phosphoglucomutase: BSZ04_19200.
3. D-Glucose 1-phosphate <=> UDP-glucose. UTP + D-Glucose 1-phosphate <=> Diphosphate + UDP-glucose (R00289, EC 2.7.7.9). Catalysed by UTP--glucose-1-phosphate uridylyltransferase: BSZ04_09840.

## Reaction sequence 5 (genes listed for only part of it)
1. D-Fructose 6-phosphate <=> D-Mannose 6-phosphate. D-Mannose 6-phosphate <=> D-Fructose 6-phosphate (R00772, EC 5.3.1.8). Catalysed by mannose-6-phosphate isomerase: BSZ04_06655, BSZ04_08180.
2. D-Mannose 6-phosphate <=> D-Mannose 1-phosphate (R01818, EC 5.4.2.8). Catalysed by phosphomannomutase: BSZ04_07070.
3. D-Mannose 1-phosphate <=> GDP-mannose. Reaction R00885. No gene is listed for this step.

## Further reactions
- 1,6-Anhydro-N-acetyl-beta-muramate => N-Acetylmuramic acid 6-phosphate. ATP + 1,6-Anhydro-N-acetyl-beta-muramate + H2O <=> ADP + N-Acetylmuramic acid 6-phosphate (R12755, EC 2.7.1.170). Catalysed by anhydro-N-acetylmuramic acid kinase: BSZ04_20785.
- N-Acetyl-D-glucosamine => N-Acetyl-D-glucosamine 6-phosphate. ATP + N-Acetyl-D-glucosamine <=> ADP + N-Acetyl-D-glucosamine 6-phosphate (R01201, EC 2.7.1.59). Catalysed by N-acetylglucosamine kinase: BSZ04_15560.
- UDP-glucose <=> UDP-alpha-D-galactose (R00291, EC 5.1.3.2). Catalysed by UDP-glucose 4-epimerase: BSZ04_08435, BSZ04_11500.
- D-Glucosamine 6-phosphate => D-Fructose 6-phosphate. D-Glucosamine 6-phosphate + H2O <=> D-Fructose 6-phosphate + Ammonia (R00765, EC 3.5.99.6). Catalysed by glucosamine-6-phosphate deaminase: BSZ04_04350.
- UDP-N-acetyl-alpha-D-glucosamine <=> UDP-N-acetyl-D-mannosamine (R00420, EC 5.1.3.14). Catalysed by UDP-N-acetylglucosamine 2-epimerase (non-hydrolysing): BSZ04_22120.
- Chitin => N-Acetyl-D-glucosamine. Chitin + H2O <=> N-Acetyl-D-glucosamine + Chitin (R01206, EC 3.2.1.14). Catalysed by chitinase: BSZ04_04450, BSZ04_07880.
- N-Acetyl-D-glucosamine 6-phosphate => D-Glucosamine 6-phosphate. N-Acetyl-D-glucosamine 6-phosphate + H2O <=> D-Glucosamine 6-phosphate + Acetate (R02059, EC 3.5.1.25). Catalysed by N-acetylglucosamine-6-phosphate deacetylase: BSZ04_19250.
- N-Acetyl-D-glucosamine => N-Acetyl-D-glucosamine 6-phosphate. Protein N(pi)-phospho-L-histidine + N-Acetyl-D-glucosamine <=> Protein histidine + N-Acetyl-D-glucosamine 6-phosphate (R05199, EC 2.7.1.193). Catalysed by sugar PTS system EIIA component: BSZ04_19465; N-acetylglucosamine PTS system EIICBA or EIICB component: BSZ04_18555, BSZ04_19245.
- D-Glucosamine => D-Glucosamine 6-phosphate. ATP + D-Glucosamine <=> ADP + D-Glucosamine 6-phosphate (R01961, EC 2.7.1.8). Catalysed by glucosamine kinase: BSZ04_11070.
- Chitin => Chitobiose. Chitin + H2O <=> Chitobiose + Chitin (R02334, EC 3.2.1.14). Catalysed by chitinase: BSZ04_04450, BSZ04_07880.
- Chitobiose => N-Acetyl-D-glucosamine. Chitobiose + H2O <=> 2 N-Acetyl-D-glucosamine (R00022, EC 3.2.1.52). Catalysed by beta-N-acetylhexosaminidase: BSZ04_20780; hexosaminidase: BSZ04_11065, BSZ04_19635.
- Chitobiose => N-Acetyl-D-glucosamine + N-Acetyl-alpha-D-glucosamine 1-phosphate. Chitobiose + Orthophosphate <=> N-Acetyl-D-glucosamine + N-Acetyl-alpha-D-glucosamine 1-phosphate (R09942, EC 2.4.1.280). Catalysed by N,N'-diacetylchitobiose phosphorylase: BSZ04_11060.
- N-Acetylmuramic acid 6-phosphate <=> N-Acetyl-D-glucosamine 6-phosphate. (R)-Lactate + N-Acetyl-D-glucosamine 6-phosphate <=> N-Acetylmuramic acid 6-phosphate + H2O (R08555, EC 4.2.1.126). Catalysed by N-acetylmuramic acid 6-phosphate etherase: BSZ04_20790.
- N-Acetylmuramate => N-Acetylmuramic acid 6-phosphate. N-Acetylmuramate + Protein N(pi)-phospho-L-histidine <=> N-Acetylmuramic acid 6-phosphate + Protein histidine (R08559, EC 2.7.1.192). Catalysed by sugar PTS system EIIA component: BSZ04_19465.
- alpha-D-Glucose 6-phosphate <=> beta-D-Fructose 6-phosphate (R02740, EC 5.3.1.9). Catalysed by glucose-6-phosphate isomerase: BSZ04_09700.
- alpha-D-Glucose 6-phosphate <=> D-Fructose 6-phosphate (R13199, EC 5.3.1.9). Catalysed by glucose-6-phosphate isomerase: BSZ04_09700.
- D-Glucose 1-phosphate <=> ADP-glucose. ATP + D-Glucose 1-phosphate <=> Diphosphate + ADP-glucose (R00948, EC 2.7.7.27). Catalysed by glucose-1-phosphate adenylyltransferase: BSZ04_08685, BSZ04_16665, BSZ04_18090.
- D-Glucose 1-phosphate => dTDP-glucose. dTTP + D-Glucose 1-phosphate <=> Diphosphate + dTDP-glucose (R02328, EC 2.7.7.24). Catalysed by glucose-1-phosphate thymidylyltransferase: BSZ04_22350.
- D-Glucose => alpha-D-Glucose 6-phosphate. Protein N(pi)-phospho-L-histidine + D-Glucose <=> Protein histidine + alpha-D-Glucose 6-phosphate (R02738, EC 2.7.1.199). Catalysed by sugar PTS system EIIA component: BSZ04_19465; glucose PTS system EIICB or EIICBA component: BSZ04_13255.

## Compounds on the reference map, across all species
UDP-glucose; D-Glucose; UDP-N-acetyl-alpha-D-glucosamine; UDP-alpha-D-galactose; D-Fructose 6-phosphate; D-Fructose; GDP-mannose; D-Glucose 1-phosphate; CMP-N-acetylneuraminate; N-Acetyl-D-glucosamine; D-Mannose; UDP-glucuronate; D-Xylose; UDP-D-xylose; D-Glucuronate; UDP-N-acetyl-D-galactosamine; D-Arabinose; L-Arabinose; alpha-D-Glucose; N-Acetylneuraminate; D-Mannose 6-phosphate; GDP-L-fucose; D-Glucosamine; D-Galacturonate; D-Glucosamine 6-phosphate; N-Acetyl-D-glucosamine 6-phosphate; GDP-glucose; alpha-D-Galactose 1-phosphate; Chitin; ADP-glucose; CDP-glucose; UDP-D-galacturonate; D-Mannose 1-phosphate; N-Acetyl-D-mannosamine; alpha-D-Glucose 6-phosphate; Pectin; Chitosan; UDP-L-arabinose; GDP-D-mannuronate; alpha-D-Galactose; Ferricytochrome b5; Ferrocytochrome b5; L-Fucose; UDP-N-acetylmuramate; N-Acetyl-D-galactosamine; UDP-N-acetyl-D-mannosamine; CDP-4-dehydro-6-deoxy-D-glucose; GDP-4-dehydro-6-deoxy-D-mannose; UDP-apiose; Chitobiose; CDP-abequose; UDP-L-rhamnose; GDP-L-galactose; 1,4-beta-D-Xylan; Arabinan; N-Acetylmuramate; GDP-6-deoxy-D-talose; L-Fucose 1-phosphate; GDP-6-deoxy-D-mannose; N-Glycoloyl-neuraminate; CDP-3,6-dideoxy-D-glucose; CDP-3,6-dideoxy-D-mannose; CMP-N-glycoloylneuraminate; UDP-alpha-D-galactofuranose; beta-L-Arabinose 1-phosphate; 1-Phospho-alpha-D-galacturonate; UDP-4-dehydro-6-deoxy-D-glucose; N-Acetyl-D-mannosamine 6-phosphate; CDP-4-dehydro-3,6-dideoxy-D-glucose; N-Acetyl-alpha-D-glucosamine 1-phosphate; UDP-N-acetyl-2-amino-2-deoxy-D-glucuronate; UDP-2-acetamido-4-dehydro-2,6-dideoxyglucose; UDP-2-acetamido-4-amino-2,4,6-trideoxy-alpha-D-glucose; UDP-N-acetyl-3-(1-carboxyvinyl)-D-glucosamine; D-Glucuronate 1-phosphate; D-Glucosaminide; alpha-D-Glucosamine 1-phosphate; UDP-N-acetyl-D-mannosaminouronate; N-Acetylneuraminate 9-phosphate; D-Galactosamine 6-phosphate; UDP-6-sulfoquinovose; UDP-N-acetyl-D-galactosaminuronic acid; GDP-L-gulose; UDP-L-Ara4N; UDP-L-Ara4FN; UDP-L-Ara4O; Undecaprenyl phosphate alpha-L-Ara4FN; Undecaprenyl phosphate alpha-L-Ara4N; alpha-D-Arabinopyranose 1-phosphate; N-Acetylmuramic acid 6-phosphate; GDP-D-arabinopyranose; CDP-4-dehydro-3,6-dideoxy-D-glucose epimer; CDP-ascarylose; UDP-4-keto-rhamnose; N-Acetyl-alpha-D-galactosamine 1-phosphate; UDP-L-arabinofuranose; UDP-2,3-diacetamido-2,3-dideoxy-alpha-D-glucuronate; UDP-2,3-diacetamido-2,3-dideoxy-alpha-D-mannuronate; 1,6-Anhydro-N-acetyl-beta-muramate; UDP-2-acetamido-2,6-dideoxy-beta-L-arabino-hexos-4-ulose; UDP-4-amino-4,6-dideoxy-N-acetyl-beta-L-altrosamine; UDP-2,4-bis(acetamido)-2,4,6-trideoxy-beta-L-altropyranose; 2,4-Bis(acetamido)-2,4,6-trideoxy-beta-L-altropyranose; Pseudaminic acid; CMP-pseudaminic acid; UDP-N,N'-diacetylbacillosamine; UDP-2-acetamido-3-amino-2,3-dideoxy-alpha-D-glucuronate; UDP-2-acetamido-2-deoxy-alpha-D-ribo-hex-3-uluronate; N,N'-Diacetyllegionaminate; CMP-N,N'-diacetyllegionaminate; 2,4-Diacetamido-2,4,6-trideoxy-D-mannopyranose; GDP-4-amino-4,6-dideoxy-alpha-D-mannose; GDP-4-acetamido-4,6-dideoxy-alpha-D-mannose; 3-Deoxy-D-glycero-D-galacto-non-2-ulopyranosonate; N-Acetylmuramic acid alpha-1-phosphate; 3-Deoxy-D-glycero-D-galacto-non-2-ulopyranosonate 9-phosphate; CMP-3-deoxy-D-glycero-D-galacto-non-2-ulopyranosonate; alpha-D-Galactosamine 1-phosphate

Name of this pathway: Amino sugar and nucleotide sugar metabolism - Vibrio rotiferianus
KEGG pathway vro00520
Class: Metabolism > Carbohydrate metabolism

## Modules complete in this genome
- UDP-Gal biosynthesis, Gal => UDP-Gal (M00554)
- UDP-GlcNAc biosynthesis, prokaryotes, Fru-6P => UDP-GlcNAc (M00909)
- UDP-MurNAc biosynthesis, Fru-6P => UDP-MurNAc (M00995)
- UDP-GlcA/GalA biosynthesis, UDP-Glc => UDP-GlcA => UDP-GalA (M00999)

## Related pathways
- Glycolysis / Gluconeogenesis; Pentose and glucuronate interconversions; Fructose and mannose metabolism; Galactose metabolism; Ascorbate and aldarate metabolism; Starch and sucrose metabolism; Polyketide sugar unit biosynthesis; Acarbose and validamycin biosynthesis; Lipopolysaccharide biosynthesis; Peptidoglycan biosynthesis
